Clusters of the STRING functional association network
Organism: Monodelphis domestica

TIM22 mitochondrial import inner membrane insertion complex, and Tim10/DDP family zinc finger: TIMM13, TIMM9, TIMM22, TIMM8A, TIMM8B, F7FRB4_MONDO, TIMM10, AGK, F7FUP6_MONDO, TIMM29, ENSMODP00000052939, LOC107649133, ENSMODP00000059822
Mitochondrial intermembrane space protein transporter complex: TIMM13, TIMM8A, TIMM10, ENSMODP00000052939, LOC107649133, ENSMODP00000059822
TIM22 mitochondrial import inner membrane insertion complex: TIMM9, TIMM22, F7FRB4_MONDO, AGK, TIMM29
TIM23 mitochondrial import inner membrane translocase complex: TIMM17A, ROMO1, TIMM23B, TIMM44, TIMM17B, HSPA9, TIMM50, DNAJC19, DNAJC15, TIMM21
Mitochondrial inner membrane translocase complex, subunit Tim17, and TIM23 mitochondrial import inner membrane translocase complex: TIMM17A, TIMM23B, TIMM17B, TIMM50, TIMM21
Mitochondrial outer membrane translocase complex, and MICOS complex: C3H19orf70, TOMM70, TOMM40L, SAMD15, DNAJC11, TOMM20L, MTX2, TOMM22, LOC100011572, MTX1, TOMM40, IMMT, TOMM7, MICOS10, F6WXB5_MONDO, APOO, TOMM20, ENSMODP00000043180, APOOL, SAMM50, MTX3, TOMM6, ENSMODP00000047596, CHCHD6, ENSMODP00000053292, ENSMODP00000057918, TOMM5, CHCHD3
Mitochondrial outer membrane translocase complex: TOMM70, TOMM40L, SAMD15, TOMM20L, TOMM22, LOC100011572, TOMM40, TOMM7, F6WXB5_MONDO, TOMM20, ENSMODP00000043180, TOMM6, ENSMODP00000047596, ENSMODP00000053292, ENSMODP00000057918, TOMM5
Mitochondrial outer membrane translocase complex: TOMM70, TOMM40L, TOMM20L, TOMM22, TOMM40, TOMM7, TOMM20, ENSMODP00000043180, ENSMODP00000053292, ENSMODP00000057918, TOMM5
Tom40, and Mitochondrial outer membrane translocase complex: TOMM70, TOMM40L, TOMM40, TOMM7, TOMM5
MICOS complex, and SAM complex: C3H19orf70, DNAJC11, MTX2, MTX1, IMMT, MICOS10, APOO, APOOL, SAMM50, MTX3, CHCHD6, CHCHD3
MICOS complex: C3H19orf70, IMMT, MICOS10, APOO, APOOL, CHCHD6, CHCHD3
Processing of SMDT1, and Band-7 stomatin-like: SDR39U1, CBLN3, LOC100027703, SPG7, SMDT1, STOML2, MICU2, YME1L1, ZNF385B, STOML3, PHB, MAIP1, F6PLZ3_MONDO, PARL, LOX, STOM, AFG3L2, C1QBP, STOML1, PLEKHM3, SLC25A13, PHB2, MCUB, MCUR1, MICU3, MICU1, MCU
Processing of SMDT1: LOC100027703, SPG7, SMDT1, STOML2, MICU2, YME1L1, PHB, MAIP1, F6PLZ3_MONDO, PARL, STOM, AFG3L2, SLC25A13, PHB2, MCUB, MCUR1, MICU3, MICU1, MCU
m-AAA complex, and Prohibitin: LOC100027703, SPG7, PHB, MAIP1, AFG3L2, PHB2
Kinesin complex, and Protein kinase CK2 complex: KIF1B, KIF12, F6YKQ0_MONDO, KIF5B, KLC2, GKAP1, KIF18A, F6Y554_MONDO, KIFC2, KIF18B, KIF6, KIF26A, KIFC3, KIFC1, KIF2B, KIF3C, KLC4, KIF3B, CSNK2A1, KIF2A, ZCWPW2, KIF1A, F7GCY0_MONDO, KIF21A, TROAP, KLC1, KIF19, CSNK2A2, KIF17, KIFAP3, KIF13B, KIF26B, CLSTN1, ZCWPW1, CSNK2B, KIF5C, KIF25, KIF9, KIF3A, KIF13A
Kinesin motor, catalytic domain. ATPase.: KIF1B, KIF12, F6YKQ0_MONDO, GKAP1, KIF18A, F6Y554_MONDO, KIFC2, KIF18B, KIF6, KIF26A, KIFC3, KIFC1, KIF2B, KIF3C, KIF3B, KIF2A, ZCWPW2, KIF1A, F7GCY0_MONDO, KIF21A, TROAP, KIF19, KIF17, KIFAP3, KIF13B, KIF26B, ZCWPW1, KIF25, KIF9, KIF3A, KIF13A
Uniplex complex: SMDT1, MICU2, F6PLZ3_MONDO, MCUB, MICU3, MICU1, MCU
Kinesin motor, catalytic domain. ATPase.: KIF1B, KIF12, F6YKQ0_MONDO, KIF18A, F6Y554_MONDO, KIFC2, KIF18B, KIF6, KIF26A, KIFC1, KIF2B, KIF3C, KIF3B, KIF2A, KIF1A, F7GCY0_MONDO, KIF21A, TROAP, KIF19, KIF17, KIFAP3, KIF13B, KIF26B, KIF9, KIF3A, KIF13A
Mixed, incl. Pore complex, and ADP/ATP carrier protein, eukaryotic type: F6YC95_MONDO, VDAC2, PPIF, TC2N, LOC100010487, F7BVY0_MONDO, FBXO42, SLC25A26, SLC25A4, TSPO, SLC25A1, F6YS95_MONDO, GRN, SLC25A31, MTCH1, VDAC1, TSPAN33, C8G, C5, C6, C7, C9, F6QZW6_MONDO, F7AXC0_MONDO, LOC100018337, SLC25A3, F6YTA8_MONDO, LOC103100557, CXorf56, ENSMODP00000046470, ENSMODP00000046725, ENSMODP00000047285, LOC100030196, C8A, VDAC3, ENSMODP00000057571, PLEKHA7, C1H15orf40, ENSMODP00000059028
Pore complex, and ADP/ATP carrier protein, eukaryotic type: F6YC95_MONDO, VDAC2, PPIF, LOC100010487, F7BVY0_MONDO, FBXO42, SLC25A4, TSPO, SLC25A1, GRN, SLC25A31, VDAC1, TSPAN33, C8G, C5, C6, C7, C9, F6QZW6_MONDO, F7AXC0_MONDO, LOC100018337, F6YTA8_MONDO, CXorf56, ENSMODP00000046470, ENSMODP00000046725, ENSMODP00000047285, C8A, VDAC3, ENSMODP00000057571, PLEKHA7, C1H15orf40, ENSMODP00000059028
Pore complex: VDAC2, PPIF, LOC100010487, SLC25A4, TSPO, SLC25A31, VDAC1, TSPAN33, C8G, C5, C6, C7, C9, LOC100018337, F6YTA8_MONDO, ENSMODP00000046725, C8A, VDAC3, PLEKHA7, ENSMODP00000059028
Porin activity, and ADP/ATP carrier protein, eukaryotic type: VDAC2, PPIF, LOC100010487, SLC25A4, TSPO, SLC25A31, VDAC1, LOC100018337, ENSMODP00000046725, VDAC3
Porin, eukaryotic type, and Maintenance of protein location in mitochondrion: VDAC2, SLC25A4, TSPO, VDAC1, VDAC3
Membrane attack complex: C8G, C5, C6, C7, C9, C8A
Kinesin motor, catalytic domain. ATPase.: KIF1B, KIF12, KIF18A, F6Y554_MONDO, KIFC2, KIF26A, KIF2B, KIF3C, KIF3B, KIF2A, KIF1A, KIF21A, KIF17, KIFAP3, KIF13B, KIF26B, KIF3A, KIF13A
Mixed, incl. ADP/ATP carrier protein, eukaryotic type, and YggU-like superfamily: F7BVY0_MONDO, FBXO42, SLC25A1, GRN, F6QZW6_MONDO, F7AXC0_MONDO, CXorf56, ENSMODP00000046470, ENSMODP00000047285, ENSMODP00000057571
Mixed, incl. Regulation of lysosome organization, and Citrate transport: FBXO42, SLC25A1, GRN, CXorf56, ENSMODP00000046470
Kinesin-like protein: KIF18A, F6Y554_MONDO, KIFC2, KIF26A, KIF2B, KIF3C, KIF3B, KIF2A, KIF21A, KIF17, KIFAP3, KIF26B, KIF3A
Mixed, incl. Folate import into mitochondrion, and Inorganic phosphate transmembrane transporter activity: SLC25A26, F6YS95_MONDO, MTCH1, SLC25A3, LOC100030196
Kinesin-like protein: KIF18A, KIFC2, KIF2B, KIF21A, KIF17
Insulin receptor recycling, and RAVE complex: F6SIE4_MONDO, LOC100024773, MEAK7, SLC7A7, ATP6V0D1, ROGDI, CNST, LOC100022970, F7C479_MONDO, ATP6AP1, ATP6V1B2, ATP6V1D, F7G807_MONDO, ATP6V1B1, PPA1, ATP6V0A2, ATP6V1G3, ATP6V0A4, FFAR1, F6Z431_MONDO, ATP6V1A, ATP6V1E1, TMEM199, ATP6V1G1, WDR7, F7DMS4_MONDO, LOC100022215, LOC100018100, ATP6V0D2, LOC103094341, LHPP, RNASEK, VMA21-2, ATP6V1C1, ATP6V0B, ATP6V0C, ATP6AP1L, ATP6V1C2, ATP6V1F, LOC100023092, ATP6V0A1, VMA21-3, ATP6V0E1, PPA2, ATP6V0E2, ATP6V1H, DMXL1, DMXL2, TCIRG1, LOC107649056, ENSMODP00000058622, ENSMODP00000058674
Insulin receptor recycling, and RAVE complex: F6SIE4_MONDO, LOC100024773, MEAK7, ATP6V0D1, ROGDI, CNST, LOC100022970, F7C479_MONDO, ATP6AP1, ATP6V1B2, ATP6V1D, F7G807_MONDO, ATP6V1B1, PPA1, ATP6V0A2, ATP6V1G3, ATP6V0A4, F6Z431_MONDO, ATP6V1A, ATP6V1E1, TMEM199, ATP6V1G1, WDR7, F7DMS4_MONDO, LOC100022215, LOC100018100, ATP6V0D2, LOC103094341, LHPP, RNASEK, ATP6V1C1, ATP6V0B, ATP6V0C, ATP6V1C2, ATP6V1F, LOC100023092, ATP6V0A1, ATP6V0E1, PPA2, ATP6V0E2, ATP6V1H, DMXL1, DMXL2, TCIRG1, LOC107649056, ENSMODP00000058622, ENSMODP00000058674
Insulin receptor recycling: F6SIE4_MONDO, LOC100024773, MEAK7, ATP6V0D1, CNST, LOC100022970, F7C479_MONDO, ATP6AP1, ATP6V1B2, ATP6V1D, F7G807_MONDO, ATP6V1B1, PPA1, ATP6V0A2, ATP6V1G3, ATP6V0A4, F6Z431_MONDO, ATP6V1A, ATP6V1E1, ATP6V1G1, F7DMS4_MONDO, LOC100022215, LOC100018100, ATP6V0D2, LOC103094341, LHPP, RNASEK, ATP6V1C1, ATP6V0B, ATP6V0C, ATP6V1C2, ATP6V1F, LOC100023092, ATP6V0A1, ATP6V0E1, PPA2, ATP6V0E2, ATP6V1H, TCIRG1, LOC107649056, ENSMODP00000058622, ENSMODP00000058674
ATPase-coupled ion transmembrane transporter activity: F6SIE4_MONDO, LOC100024773, MEAK7, ATP6V0D1, CNST, ATP6AP1, ATP6V1B2, ATP6V1D, F7G807_MONDO, ATP6V1B1, ATP6V0A2, ATP6V1G3, ATP6V0A4, F6Z431_MONDO, ATP6V1A, ATP6V1E1, ATP6V1G1, F7DMS4_MONDO, LOC100022215, LOC100018100, ATP6V0D2, LOC103094341, RNASEK, ATP6V1C1, ATP6V0B, ATP6V0C, ATP6V1C2, ATP6V1F, ATP6V0A1, ATP6V0E1, ATP6V0E2, ATP6V1H, TCIRG1, ENSMODP00000058622, ENSMODP00000058674
ATPase-coupled ion transmembrane transporter activity: F6SIE4_MONDO, LOC100024773, ATP6V0D1, ATP6AP1, ATP6V1B2, ATP6V1D, F7G807_MONDO, ATP6V1B1, ATP6V0A2, ATP6V1G3, ATP6V0A4, F6Z431_MONDO, ATP6V1A, ATP6V1E1, ATP6V1G1, LOC100022215, LOC100018100, ATP6V0D2, LOC103094341, ATP6V1C1, ATP6V0B, ATP6V0C, ATP6V1C2, ATP6V1F, ATP6V0A1, ATP6V0E1, ATP6V0E2, ATP6V1H, TCIRG1
ATPase-coupled ion transmembrane transporter activity: F6SIE4_MONDO, LOC100024773, ATP6V0D1, ATP6AP1, ATP6V1B2, ATP6V1D, F7G807_MONDO, ATP6V1B1, ATP6V0A2, ATP6V0A4, F6Z431_MONDO, ATP6V1A, ATP6V1E1, LOC100022215, LOC100018100, ATP6V0D2, ATP6V1C1, ATP6V0B, ATP6V0C, ATP6V1F, ATP6V0A1, ATP6V1H, TCIRG1
ATPase-coupled ion transmembrane transporter activity: F6SIE4_MONDO, LOC100024773, ATP6V0D1, ATP6AP1, ATP6V1B1, ATP6V0A2, ATP6V0A4, ATP6V1A, LOC100018100, ATP6V0D2, ATP6V0B, ATP6V0C, ATP6V1F, ATP6V0A1, ATP6V1H, TCIRG1
Vacuolar proton-transporting V-type ATPase, V0 domain, and Proton-transporting V-type ATPase, V1 domain: ATP6V0D1, ATP6V0A2, ATP6V0A4, ATP6V1A, LOC100018100, ATP6V0B, ATP6V0C, ATP6V1F, ATP6V0A1, ATP6V1H
Proton-transporting V-type ATPase, V1 domain, and V-ATPase proteolipid subunit: ATP6V1A, ATP6V0B, ATP6V1F, ATP6V0A1, ATP6V1H
Proton-transporting V-type ATPase, V1 domain, and V-type ATPase subunit E: ATP6V1B2, ATP6V1D, F7G807_MONDO, F6Z431_MONDO, ATP6V1E1, ATP6V1C1
